Succinyl-CoA degradation in Buteo japonicus

Class: Ketone metabolism. Proteins placed by automatic annotation (unreviewed entries).

Sub-pathway: acetoacetyl-CoA from succinyl-CoA
Step 1 of 1: 3-oxoacid CoA-transferase (EC 2.8.3.5). Genes: ENSBJAG00000005750.1 (A0A8C0B9D3)
  a 3-oxo acid + succinyl-CoA = a 3-oxoacyl-CoA + succinate [RHEA:24564]
Step 1 of 1: 3-oxoacid CoA-transferase (EC 2.8.3.5). Genes: ENSBJAG00000005750.1 (A0A8C0B9D0)
  a 3-oxo acid + succinyl-CoA = a 3-oxoacyl-CoA + succinate [RHEA:24564]
  acetoacetate + succinyl-CoA = acetoacetyl-CoA + succinate [RHEA:25480]

Not placed at a step:
Other members. Genes: ENSBJAG00000005750.1 (A0A8C0B9G6)
